Glycolysis / Gluconeogenesis - Hyphococcus formosus
KEGG pathway hfo00010
Organism: Hyphococcus formosus (Prokaryotes > Bacteria > Alphaproteobacteria > Hyphococcus)
Genes are placed on KEGG's reference pathway by orthology. The organism may not use every step.
Only part of this genome's gene assignments is listed here.
Class: Metabolism > Carbohydrate metabolism

Glycolysis is the process of converting glucose into pyruvate and generating small amounts of ATP (energy) and NADH (reducing power). It is a central pathway that produces important precursor metabolites: six-carbon compounds of glucose-6P and fructose-6P and three-carbon compounds of glycerone-P, glyceraldehyde-3P, glycerate-3P, phosphoenolpyruvate, and pyruvate. Acetyl-CoA, another important precursor metabolite, is produced by oxidative decarboxylation of pyruvate. When the enzyme genes of this pathway are examined in completely sequenced genomes, the reaction steps of three-carbon compounds from glycerone-P to pyruvate form a conserved core module, which is found in almost all organisms and which sometimes contains operon structures in bacterial genomes. Gluconeogenesis is a synthesis pathway of glucose from noncarbohydrate precursors. It is essentially a reversal of glycolysis with minor variations of alternative paths.

## Glycolysis (Embden-Meyerhof pathway), glucose => pyruvate (module M00001, complete in this genome)
Step 1: alpha-D-Glucose => alpha-D-Glucose 6-phosphate. ATP + alpha-D-Glucose <=> ADP + alpha-D-Glucose 6-phosphate (R01786, EC 2.7.1.2). Catalysed by glucokinase: glk (ABFZ83_07645).
Step 2: alpha-D-Glucose 6-phosphate <=> D-Fructose 6-phosphate (R13199, EC 5.3.1.9). Catalysed by glucose-6-phosphate isomerase: pgi (ABFZ83_14010).
Step 3: D-Fructose 6-phosphate => D-Fructose 1,6-bisphosphate. Reaction R00756 or R05805.
Step 4: D-Fructose 1,6-bisphosphate <=> Glycerone phosphate + D-Glyceraldehyde 3-phosphate (R01068, EC 4.1.2.13). Catalysed by fructose-bisphosphate aldolase, class I: ABFZ83_10395.
Step 5: Glycerone phosphate <=> D-Glyceraldehyde 3-phosphate. D-Glyceraldehyde 3-phosphate <=> Glycerone phosphate (R01015, EC 5.3.1.1). Catalysed by triosephosphate isomerase (TIM): tpiA (ABFZ83_04195).
Step 6: D-Glyceraldehyde 3-phosphate <=> 3-Phospho-D-glyceroyl phosphate. D-Glyceraldehyde 3-phosphate + Orthophosphate + NAD+ <=> 3-Phospho-D-glyceroyl phosphate + NADH + H+ (R01061, EC 1.2.1.12). Catalysed by glyceraldehyde 3-phosphate dehydrogenase (phosphorylating): gap (ABFZ83_10405).
Step 7: 3-Phospho-D-glyceroyl phosphate <=> 3-Phospho-D-glycerate. Reaction R01512.
Step 8: 3-Phospho-D-glycerate <=> 2-Phospho-D-glycerate. 2-Phospho-D-glycerate <=> 3-Phospho-D-glycerate (R01518, EC 5.4.2.11). Catalysed by 2,3-bisphosphoglycerate-dependent phosphoglycerate mutase: gpmA (ABFZ83_10425).
Step 9: 2-Phospho-D-glycerate <=> Phosphoenolpyruvate. 2-Phospho-D-glycerate <=> Phosphoenolpyruvate + H2O (R00658, EC 4.2.1.11). Catalysed by enolase 1/2/3: eno (ABFZ83_05385).
Step 10: Phosphoenolpyruvate => Pyruvate. ATP + Pyruvate <=> ADP + Phosphoenolpyruvate (R00200, EC 2.7.1.40). Catalysed by pyruvate kinase: pyk (ABFZ83_01735).

## Further reactions
- D-Fructose 1,6-bisphosphate => D-Fructose 6-phosphate. D-Fructose 1,6-bisphosphate + H2O <=> D-Fructose 6-phosphate + Orthophosphate (R00762, EC 3.1.3.11). Catalysed by fructose-1,6-bisphosphatase II / sedoheptulose-1,7-bisphosphatase: glpX (ABFZ83_03955).
- Pyruvate + Thiamin diphosphate => 2-(alpha-Hydroxyethyl)thiamine diphosphate. Pyruvate + Thiamin diphosphate <=> 2-(alpha-Hydroxyethyl)thiamine diphosphate + CO2 (R00014, EC 1.2.4.1). Catalysed by pyruvate dehydrogenase E1 component subunit alpha: pdhA (ABFZ83_05370).
- 2-(alpha-Hydroxyethyl)thiamine diphosphate + Enzyme N6-(lipoyl)lysine <=> [Dihydrolipoyllysine-residue acetyltransferase] S-acetyldihydrolipoyllysine + Thiamin diphosphate (R03270, EC 1.2.4.1). Catalysed by pyruvate dehydrogenase E1 component subunit alpha: pdhA.
- Enzyme N6-(dihydrolipoyl)lysine <=> Enzyme N6-(lipoyl)lysine. Enzyme N6-(dihydrolipoyl)lysine + NAD+ <=> Enzyme N6-(lipoyl)lysine + NADH + H+ (R07618, EC 1.8.1.4). Catalysed by dihydrolipoyl dehydrogenase: lpdA (ABFZ83_01280), lpdA (ABFZ83_04080), lpdA (ABFZ83_10540).
- beta-D-Glucose => beta-D-Glucose 6-phosphate. ATP + beta-D-Glucose <=> ADP + beta-D-Glucose 6-phosphate (R01600, EC 2.7.1.2). Catalysed by glucokinase: glk.
- alpha-D-Glucose 6-phosphate <=> beta-D-Glucose 6-phosphate (R02739, EC 5.3.1.9). Catalysed by glucose-6-phosphate isomerase: pgi.
- alpha-D-Glucose 6-phosphate <=> beta-D-Fructose 6-phosphate (R02740, EC 5.3.1.9). Catalysed by glucose-6-phosphate isomerase: pgi.
- Pyruvate <=> Phosphoenolpyruvate. ATP + Pyruvate + Orthophosphate <=> AMP + Phosphoenolpyruvate + Diphosphate (R00206, EC 2.7.9.1). Catalysed by pyruvate, orthophosphate dikinase: ppdK (ABFZ83_00955).
- Acetate => Acetyl-CoA. ATP + Acetate + CoA <=> AMP + Diphosphate + Acetyl-CoA (R00235, EC 6.2.1.1). Catalysed by acetyl-CoA synthetase: acs (ABFZ83_05345).
- Ethanol <=> Acetaldehyde. Ethanol + NAD+ <=> Acetaldehyde + NADH + H+ (R00754, EC 1.1.1.1). Catalysed by S-(hydroxymethyl)glutathione dehydrogenase / alcohol dehydrogenase: ABFZ83_05265.

## Modules complete in this genome
- Glycolysis, core module involving three-carbon compounds (M00002)
- Gluconeogenesis, oxaloacetate => fructose-6P (M00003)
- Glycolysis (Embden-Meyerhof pathway), glucose => pyruvate (M00001)
